Tetrahydrofolate biosynthesis in Sphingobium chungbukense

Class: Cofactor biosynthesis. Proteins placed by automatic annotation (unreviewed entries).

Sub-pathway: 7,8-dihydrofolate from 2-amino-4-hydroxy-6-hydroxymethyl-7,8-dihydropteridine diphosphate and 4-aminobenzoate
Step 2 of 2: tetrahydrofolate synthase (EC 6.3.2.17). Genes: YP76_06405 (A0A0M3AUG2)
  (6S)-5,6,7,8-tetrahydrofolyl-(gamma-L-Glu)(n) + L-glutamate + ATP = (6S)-5,6,7,8-tetrahydrofolyl-(gamma-L-Glu)(n+1) + ADP + phosphate + H(+) [RHEA:10580]

Sub-pathway: 5,6,7,8-tetrahydrofolate from 7,8-dihydrofolate
Step 1 of 1: dihydrofolate reductase (EC 1.5.1.3). Genes: YP76_24470 (A0A0M3AHZ2)
  (6S)-5,6,7,8-tetrahydrofolate + NADP(+) = 7,8-dihydrofolate + NADPH + H(+) [RHEA:15009]

Not placed at a step:
Other members. Genes: YP76_06110 (A0A0M3AT49)
